Organism: Virgibacillus pantothenticus. Proteins placed by automatic annotation (unreviewed entries).

Other members. Genes: lspA (AFK71_17050, A0A0L0QQV2)

Pathway: lipoprotein biosynthesis (signal peptide cleavage) (protein modification) in Virgibacillus pantothenticus.
